Pathway: Apoptosis - multiple species - Hermetia illucens (black soldier fly)
KEGG pathway his04215
Organism: Hermetia illucens (black soldier fly) (Eukaryotes > Animals > Insects > Diptera)
Derived from the reference map by orthology, which does not show that the pathway is active here.
Class: Cellular Processes > Cell growth and death

Interactions and regulation (reference wiring, genes placed by orthology)
Key: -> activation, -| inhibition, => induced expression, =| repressed expression, --- binding, -+- dissociation, ..> indirect effect, -/- lost interaction, ... state change.
119650663 [HTRA2]/119650665 [HTRA2]/119653370 [HTRA2] -| Diap2/119651752 [BIRC5]
Diap2/119651752 [BIRC5] -| Decay/Drice/119661317 [CASP7]
Septin4 -| Diap2/119651752 [BIRC5]
wgn -> bsk (indirect effect)
Debcl -| Buffy
119649076 [BIRC7_8]/119650269 [BIRC7_8] -| Decay/Drice/119661317 [CASP7]

Genes
Decay (119651483): caspase-1 isoform X1 [K04397; EC 3.4.22.60]
Drice (119660792): caspase [K04397; EC 3.4.22.60]
119661317: caspase-like [K04397; EC 3.4.22.60]
119661102: cytochrome c-2 [K08738]
119650663: serine protease HTRA2, mitochondrial-like isoform X1 [K08669; EC 3.4.21.108]
119650665: serine protease HTRA2, mitochondrial-like [K08669; EC 3.4.21.108]
119653370: serine protease HTRA2, mitochondrial-like [K08669; EC 3.4.21.108]
Septin4 (119657510): septin-2 isoform X1 [K16943]
Diap2 (119654977): death-associated inhibitor of apoptosis 2 [K16060]
119651752: baculoviral IAP repeat-containing protein 5-like [K08731]
wgn (119658362): tumor necrosis factor receptor superfamily member wengen [K16679]
bsk (119647241): stress-activated protein kinase JNK isoform X1 [K04440; EC 2.7.11.24]
Debcl (119655648): bcl-2-related ovarian killer protein homolog B isoform X1 [K02561]
Buffy (119655452): bcl-2-related ovarian killer protein [K20017]
119649076: death-associated inhibitor of apoptosis 1-like [K16061]
119650269: death-associated inhibitor of apoptosis 1-like isoform X1 [K16061]
Atg6 (119650683): beclin-1-like protein [K08334]
Bruce (119660206): baculoviral IAP repeat-containing protein 6 [K10586; EC 2.3.2.23]
